# Ribosome - Thalassospira lucentensis
KEGG pathway tlu03010
Organism: Thalassospira lucentensis (Prokaryotes > Bacteria > Alphaproteobacteria > Thalassospira)
Projected from a reference pathway through KEGG orthologs, so not all of it need apply to this organism.
Class: Genetic Information Processing > Translation

## Genes
* R1T41_00890: 16S ribosomal RNA [K01977]
* R1T41_02025: 16S ribosomal RNA [K01977]
* R1T41_09340: 16S ribosomal RNA [K01977]
* R1T41_20260: 16S ribosomal RNA [K01977]
* R1T41_00875: 23S ribosomal RNA [K01980]
* R1T41_02010: 23S ribosomal RNA [K01980]
* R1T41_09355: 23S ribosomal RNA [K01980]
* R1T41_20245: 23S ribosomal RNA [K01980]
* rrf (R1T41_00870): 5S ribosomal RNA [K01985]
* rrf (R1T41_02005): 5S ribosomal RNA [K01985]
* rrf (R1T41_09360): 5S ribosomal RNA [K01985]
* rrf (R1T41_20240): 5S ribosomal RNA [K01985]
* rpsA (R1T41_08515): 30S ribosomal protein S1 [K02945]
* rpsB (R1T41_19050): 30S ribosomal protein S2 [K02967]
* rpsC (R1T41_14615): 30S ribosomal protein S3 [K02982]
* rpsD (R1T41_12125): 30S ribosomal protein S4 [K02986]
* rpsE (R1T41_14670): 30S ribosomal protein S5 [K02988]
* rpsF (R1T41_21255): 30S ribosomal protein S6 [K02990]
* rpsG (R1T41_14565): 30S ribosomal protein S7 [K02992]
* rpsH (R1T41_14655): 30S ribosomal protein S8 [K02994]
* rpsI (R1T41_16380): 30S ribosomal protein S9 [K02996]
* rpsJ (R1T41_14580): 30S ribosomal protein S10 [K02946]
* rpsK (R1T41_14700): 30S ribosomal protein S11 [K02948]
* rpsL (R1T41_14560): 30S ribosomal protein S12 [K02950]
* rpsM (R1T41_14695): 30S ribosomal protein S13 [K02952]
* rpsN (R1T41_14650): 30S ribosomal protein S14 [K02954]
* rpsO (R1T41_08140): 30S ribosomal protein S15 [K02956]
* rpsP (R1T41_10095): 30S ribosomal protein S16 [K02959]
* rpsQ (R1T41_14630): 30S ribosomal protein S17 [K02961]
* rpsR (R1T41_21260): 30S ribosomal protein S18 [K02963]
* rpsS (R1T41_14605): 30S ribosomal protein S19 [K02965]
* rpsT (R1T41_08560): 30S ribosomal protein S20 [K02968]
* rpsU (R1T41_02205): 30S ribosomal protein S21 [K02970]
* rplA (R1T41_14535): 50S ribosomal protein L1 [K02863]
* rplB (R1T41_14600): 50S ribosomal protein L2 [K02886]
* rplC (R1T41_14585): 50S ribosomal protein L3 [K02906]
* rplD (R1T41_14590): 50S ribosomal protein L4 [K02926]
* rplE (R1T41_14645): 50S ribosomal protein L5 [K02931]
* rplF (R1T41_14660): 50S ribosomal protein L6 [K02933]
* rplI (R1T41_21270): 50S ribosomal protein L9 [K02939]
* rplJ (R1T41_14540): 50S ribosomal protein L10 [K02864]
* rplK (R1T41_14530): 50S ribosomal protein L11 [K02867]
* rplL (R1T41_14545): 50S ribosomal protein L7/L12 [K02935]
* rplM (R1T41_16375): 50S ribosomal protein L13 [K02871]
* rplN (R1T41_14635): 50S ribosomal protein L14 [K02874]
* rplO (R1T41_14680): 50S ribosomal protein L15 [K02876]
* rplP (R1T41_14620): 50S ribosomal protein L16 [K02878]
* rplQ (R1T41_14710): 50S ribosomal protein L17 [K02879]
* rplR (R1T41_14665): 50S ribosomal protein L18 [K02881]
* rplS (R1T41_10080): 50S ribosomal protein L19 [K02884]
* rplT (R1T41_06630): 50S ribosomal protein L20 [K02887]
* rplU (R1T41_04320): 50S ribosomal protein L21 [K02888]
* rplV (R1T41_14610): 50S ribosomal protein L22 [K02890]
* R1T41_14595: 50S ribosomal protein L23 [K02892]
* rplX (R1T41_14640): 50S ribosomal protein L24 [K02895]
* R1T41_04035: 50S ribosomal protein L25/general stress protein Ctc [K02897]
* rpmA (R1T41_04315): 50S ribosomal protein L27 [K02899]
* rpmB (R1T41_10590): 50S ribosomal protein L28 [K02902]
* rpmC (R1T41_14625): 50S ribosomal protein L29 [K02904]
* rpmD (R1T41_14675): 50S ribosomal protein L30 [K02907]
* rpmE (R1T41_02075): 50S ribosomal protein L31 [K02909]
* rpmF (R1T41_16795): 50S ribosomal protein L32 [K02911]
* rpmG (R1T41_17380): 50S ribosomal protein L33 [K02913]
* rpmH (R1T41_11495): 50S ribosomal protein L34 [K02914]
* rpmI (R1T41_06635): 50S ribosomal protein L35 [K02916]
* ykgO (R1T41_16945): type [K02919]
